Arginine biosynthesis - Metamycoplasma arthritidis
KEGG pathway mat00220
Organism: Metamycoplasma arthritidis (Prokaryotes > Bacteria > Mycoplasmatota > Metamycoplasma)
Derived from the reference map by orthology, which does not show that the pathway is active here.
Class: Metabolism > Amino acid metabolism

Reactions:
- Carbamoyl phosphate => L-Citrulline. Carbamoyl phosphate + L-Ornithine <=> Orthophosphate + L-Citrulline (R01398, EC 2.1.3.3). Catalysed by ornithine carbamoyltransferase: argF (MARTH_orf129).
- Ammonia <=> Carbamoyl phosphate. ATP + Ammonia + HCO3- <=> ADP + Carbamoyl phosphate + H2O (R00150, EC 2.7.2.2). Catalysed by carbamate kinase: arcC (MARTH_orf130).
- L-Arginine <=> L-Citrulline. L-Arginine + H2O <=> L-Citrulline + Ammonia (R00552, EC 3.5.3.6). Catalysed by arginine deiminase: arcA (MARTH_orf873).
